Organism: Thioalkalivibrio nitratireducens DSM 14787. Proteins placed by automatic annotation (unreviewed entries).

Sub-pathway: 7,8-dihydroneopterin triphosphate from GTP
Step 1 of 1: GTP cyclohydrolase I (EC 3.5.4.16). Genes: folE1 [H] (TVNIR_2405, L0DYC4)
  GTP + H2O = 7,8-dihydroneopterin 3'-triphosphate + formate + H(+) [RHEA:17473]

Pathway: 7,8-dihydroneopterin triphosphate biosynthesis (cofactor biosynthesis) in Thioalkalivibrio nitratireducens DSM 14787.
